XMP biosynthesis via de novo pathway in Vibrio xiamenensis

Class: Purine metabolism. Proteins placed by automatic annotation (unreviewed entries).

Sub-pathway: XMP from IMP
Step 1 of 1: IMP dehydrogenase (EC 1.1.1.205). Genes: guaB (SAMN04488136_101201, A0A1G7W5P8)
  IMP + NAD(+) + H2O = XMP + NADH + H(+) [RHEA:11708]
